Gluconeogenesis in Methylobacterium haplocladii

Class: Carbohydrate biosynthesis. Proteins placed by automatic annotation (unreviewed entries).

Member: triose-phosphate isomerase (EC 5.3.1.1). Genes: tpiA (MHA02_33710, A0A512ITG3)
  D-glyceraldehyde 3-phosphate = dihydroxyacetone phosphate [RHEA:18585]
Member: phosphoenolpyruvate carboxykinase (ATP) (EC 4.1.1.49). Genes: pckA (MHA02_00970, A0A512IJ21)
  oxaloacetate + ATP = phosphoenolpyruvate + ADP + CO2 [RHEA:18617]
